Pathway: beta-Lactam resistance - Staphylococcus carnosus subsp. carnosus
KEGG pathway sca01501
Organism: Staphylococcus carnosus subsp. carnosus (Prokaryotes > Bacteria > Bacilli > Staphylococcus)
Derived from the reference map by orthology, which does not show that the pathway is active here.
Class: Human Diseases > Drug resistance: antimicrobial

The beta-lactam antibiotics are the most widely used group of antibiotics, which exert their effect by interfering with the structural crosslinking of peptidoglycans in bacterial cell walls. Over the past decades, a rapid increase in the number of beta-lactam-resistant clinical isolates is observed. Bacterial resistance to beta-lactam antibiotics can be achieved by any of the following strategies: producing inactivating enzymes called beta-lactamases, altering the beta-lactam targets of penicillin-binding proteins (PBPs), reducing transport of beta-lactams into the periplasmic space via changes in porins, and using the mechanisms for exclusion of beta-lactams by way of efflux pumps. Resistance may result from intrinsic properties of organisms, through gene mutations, and through plasmid- and transposon-specified genes.

## Interactions and regulation (reference wiring, genes placed by orthology)
* beta-Lactam antibiotics inhibits pbpA, pbp2, pbpF and SCA_0292 [abcA].
* beta-Lactam antibiotics indirectly activates oppA group (oppA, oppB, oppC, oppD, oppF).

## Genes
* oppA (SCA_0592): putative peptide binding protein OppA [K15580]
* oppB (SCA_0588): oligopeptide transport system permease protein homolog OppB [K15581]
* oppC (SCA_0589): putative oligopeptide transport system permease protein OppC [K15582]
* oppD (SCA_0590): oligopeptide transport system ATP-binding protein OppD [K15583]
* oppF (SCA_0591): oligopeptide transport system ATP-binding protein OppF [K10823]
* SCA_0292: ATP-binding cassette transporter A [K18104; EC 7.6.2.2]
* pbpA (SCA_0794): penicillin-binding protein Pbp1 [K12552; EC 3.4.-.-]
* pbpF (SCA_1173): penicillin-binding protein Pbp2b [K12553; EC 3.4.-.-]
* pbp2 (SCA_1084): penicillin-binding protein 2 [K05366; EC 2.4.99.28, 3.4.16.4]
